Organism: Marivirga tractuosa DSM 4126. Proteins placed by automatic annotation (unreviewed entries).

Sub-pathway: L-glutamate from L-proline
Step 2 of 2: L-glutamate gamma-semialdehyde dehydrogenase (EC 1.2.1.88). Genes: Ftrac_3126 (E4TUK8)
  L-glutamate 5-semialdehyde + NAD(+) + H2O = L-glutamate + NADH + 2 H(+) [RHEA:30235]

Pathway: L-proline degradation into L-glutamate (amino-acid degradation) in Marivirga tractuosa DSM 4126.
